Cytoskeleton organisation > microtubular network > microtubule Tubulin heterodimer formation > gamma-Tubulin Ring Complex (gamma-TuRC) > component GCP3
Musa acuminata, MapMan bin assignment (PLAZA 5.0)

Identifier: 20.1.2.1.3
Parent bin: Cytoskeleton organisation > microtubular network > microtubule Tubulin heterodimer formation > gamma-Tubulin Ring Complex (gamma-TuRC)

Genes assigned to this bin (2):
- Ma08_g23470
- Ma10_g01170
